Organism: Dromaius novaehollandiae. Proteins placed by automatic annotation (unreviewed entries).

Sub-pathway: AMP from IMP
Step 1 of 2: adenylosuccinate synthase (EC 6.3.4.4). Genes: LOC112994877 (A0A8C4J8D2), ADSS2 (A0A8C4JPF1), ENSDNVG00000010696.1 (A0A8C4JXX9)
  IMP + L-aspartate + GTP = N(6)-(1,2-dicarboxyethyl)-AMP + GDP + phosphate + 2 H(+) [RHEA:15753]
Step 2 of 2: adenylosuccinate lyase (EC 4.3.2.2). Genes: ADSL (A0A8C4JI08)
  N(6)-(1,2-dicarboxyethyl)-AMP = fumarate + AMP [RHEA:16853]
  (2S)-2-[5-amino-1-(5-phospho-beta-D-ribosyl)imidazole-4-carboxamido]succinate = 5-amino-1-(5-phospho-beta-D-ribosyl)imidazole-4-carboxamide + fumarate [RHEA:23920]

Pathway: AMP biosynthesis via de novo pathway (purine metabolism) in Dromaius novaehollandiae.
